Organism: Bos taurus

Inferred computationally, by protein orthology, from the curated human pathway; names of forms and residue numbers follow that pathway's proteins.

Steps, following the curated links (steps without a link are placed after those that make their inputs):

Reaction 1: RAC1 and CDC42 activate PAK2
PAK2 dimer [cytosol] + CDC42:GTP [plasma membrane] → CDC42:GTP,RAC1:GTP:PAK2 [plasma membrane] + PAK2 [cytosol]
Where:
  PAK2 dimer = complex of 2 PAK2
  CDC42:GTP = complex of GTP, CDC42
  CDC42:GTP,RAC1:GTP:PAK2 = complex of PAK2, CDC42:GTP
PMID: 8107774, 11804587, 10470034, 9535855, 19513348, 10975528, 7559638
Follows, from another pathway: Activation of Cdc42 by pVav1; Activation of Cdc42
Followed by: step 4

Reaction 2: RAC1 and CDC42 activate PAK1
PAK1 dimer [cytosol] + CDC42:GTP [plasma membrane] → RAC1:GTP,CDC42:GTP:PAK1 [plasma membrane] + PAK1 [cytosol]
Where:
  PAK1 dimer = complex of 2 PAK1
  RAC1:GTP,CDC42:GTP:PAK1 = complex of PAK1, CDC42:GTP
PMID: 11804587, 15548136, 12488490, 12189515, 10496324, 9705280
Followed by: step 4

Reaction 3: RAC1 and CDC42 activate PAK3
CDC42:GTP [plasma membrane] + PAK3 dimer [cytosol] → CDC42:GTP,RAC1:GTP:PAK3 [plasma membrane] + PAK3 [cytosol]
Where:
  PAK3 dimer = complex of 2 PAK3
  CDC42:GTP,RAC1:GTP:PAK3 = complex of CDC42:GTP, PAK3
PMID: 8107774, 11804587, 10470034, 9535855, 19513348, 10975528, 7559638
Follows, from another pathway: Activation of Cdc42 by pVav1; Activation of Cdc42
Followed by: step 4

Reaction 4: Autophosphorylation of PAK1,2,3
2 ATP [cytosol] + CDC42:GTP,RAC1:GTP:PAK1,PAK2,PAK3 [plasma membrane] → 2 ADP [cytosol] + p-S,T-PAK1,2,3 [cytosol] + 3 CDC42:GTP [plasma membrane]
Catalyst: CDC42:GTP,RAC1:GTP:PAK1,PAK2,PAK3 [plasma membrane], protein serine/threonine kinase activity (EC 2.7.11.-)
Where:
  CDC42:GTP,RAC1:GTP:PAK1,PAK2,PAK3 = any of RAC1:GTP,CDC42:GTP:PAK1, CDC42:GTP,RAC1:GTP:PAK2, CDC42:GTP,RAC1:GTP:PAK3
  p-S,T-PAK1,2,3 = any of p-S144,T423-PAK1, p-S141,T402-PAK2, phospho-PAK3
  p-S144,T423-PAK1: with O-phospho-L-serine at 144, O-phospho-L-threonine at 423
  p-S141,T402-PAK2: with O-phospho-L-serine at 141, O-phospho-L-threonine at 402
  phospho-PAK3: with O-phospho-L-serine at 154, O-phospho-L-threonine at 436
PMID: 11278486, 16204230, 11804587, 10975528, 21098037
Followed by: step 8, step 10, step 9, step 5, step 7
Leads on, in another pathway, to: PAK1,2,3 phosphorylates MAPK6,4

Reaction 5: FLNA binds PAK1
FLNA + p-S144,T423-PAK1 → p-S144,T423-PAK1:FLNA
Location: cytosol
Where:
  FLNA (as a complex) = complex of 2 FLNA
  p-S144,T423-PAK1:FLNA = complex of FLNA, p-S144,T423-PAK1
PMID: 12198493
Follows, from another pathway: Autophosphorylation of PAK1
Followed by: step 6

Reaction 6: PAK1 phosphorylates FLNA
p-S144,T423-PAK1:FLNA + 2 ATP → 2 ADP + p-S144,T423-PAK1 + p-S2152-FLNA
Location: cytosol
Catalyst: p-S144,T423-PAK1:FLNA, protein serine/threonine kinase activity (active unit: p-S144,T423-PAK1) (EC 2.7.11.-)
Where:
  p-S2152-FLNA = complex of 2 phospho-FLNA
  phospho-FLNA: with O-phospho-L-serine at 2152
PMID: 12198493

Reaction 7: PAK1 or PAK2 phosphorylates MYLK
2 ATP + MYLK(1-1914) → 2 ADP + p-S1208,S1759-MYLK(1-1914)
Location: cytosol
Catalyst: p-S,T-PAK1,2, protein serine/threonine kinase activity (EC 2.7.11.-)
Where:
  p-S1208,S1759-MYLK(1-1914): with O-phospho-L-serine at 1208, O-phospho-L-serine at 1759
  p-S,T-PAK1,2 = any of p-S141,T402-PAK2, p-S144,T423-PAK1
PMID: 10748018, 10092231
Follows, from another pathway: Autophosphorylation of PAK1

Reaction 8: PAK1 phosphorylates LIMK1
LIMK1 + ATP → p-T508-LIMK1 + ADP
Location: cytosol
Catalyst: p-S144,T423-PAK1, protein serine/threonine kinase activity (EC 2.7.11.-)
Where:
  p-T508-LIMK1: with O-phospho-L-threonine at 508
PMID: 11276226, 10559936

Reaction 9: PAK2 phosphorylates myosin regulatory light chain (MRLC)
ATP + Smooth muscle/non-muscle myosin II → ADP + p-T19-MRLC-Smooth muscle/non-muscle myosin II
Location: cytosol
Catalyst: p-S141,T402-PAK2, protein serine/threonine kinase activity (EC 2.7.11.-)
Where:
  Smooth muscle/non-muscle myosin II = complex of 2 Smooth muscle/non-muscle myosin 2 heavy chains, 2 Smooth muscle/non-muscle myosin 2 regulatory light chains, 2 MYL6
  Smooth muscle/non-muscle myosin 2 heavy chains = any of MYH10, MYH14, MYH9, MYH11
  Smooth muscle/non-muscle myosin 2 regulatory light chains = any of MYL9, MYL12B
  p-T19-MRLC-Smooth muscle/non-muscle myosin II = complex of 2 Smooth muscle/non-muscle myosin 2 heavy chains, 2 MYL6, 2 p-T19-MRLC
  p-T19-MRLC = any of p-T19-MYL12B, phospho-MYL9 {O-phospho-L-threonine at 19}
  p-T19-MYL12B: with O-phospho-L-threonine at 19
PMID: 10047984, 10639334

Reaction 10: PAK1 phosphorylates myosin phosphatase
Myosin phosphatase + ATP → ADP + p-T696-PPP1R12A-Myosin phosphatase
Location: cytosol
Catalyst: p-S144,T423-PAK1, protein serine/threonine kinase activity (EC 2.7.11.-)
Where:
  Myosin phosphatase = complex of A0A3Q1LLA1, PPP1R12A homologue E1BC59, PPP1CB
  p-T696-PPP1R12A-Myosin phosphatase = complex of A0A3Q1LLA1, p-T696-PPP1R12A homologue E1BC59, PPP1CB
  p-T696-PPP1R12A homologue E1BC59: with O-phospho-L-threonine at 696
PMID: 23161543
Follows, from another pathway: Autophosphorylation of PAK1

Reaction 11: MYLK (MLCK) Active Calmodulin Binding
CALM1:4xCa2+ + MYLK(1-1914) → MYLK:Ca2+:CALM1
Location: cytosol
Inhibitors (-): p-S,T-PAK1,2
Where:
  CALM1:4xCa2+ = complex of 4 Ca2+, A0A3Q1MR28
  MYLK:Ca2+:CALM1 = complex of CALM1:4xCa2+, MYLK(1-1914)
PMID: 156362, 14627618
Leads on, in another pathway, to: Phosphorylation of Smooth Muscle Myosin Light Chains

Members (18): A0A3Q1LLA1, A0A3Q1MR28, CDC42, E1BC59, FLNA, LIMK1, MYH10, MYH11, MYH14, MYH9, MYL12B, MYL6, MYL9, MYLK, PAK1, PAK2, PAK3, PPP1CB

These steps make up the pathway: RHO GTPases activate PAKs
Reactome R-BTA-5627123

Part of: RHO GTPase Effectors

PMID: 8107774, 22340718, 11278486, 16204230, 11804587, 10470034, 9535855, 19513348, 10975528, 7559638, 21098037